LPS lipid A biosynthesis in Limimaricola cinnabarinus LL-001

Class: Bacterial outer membrane biogenesis. Proteins placed by automatic annotation (unreviewed entries).

Member: UDP-N-acetylglucosamine diphosphorylase (EC 2.7.7.23); glucosamine-1-phosphate N-acetyltransferase (EC 2.3.1.157). Genes: glmU (MBELCI_1198, U2YJS6)
  N-acetyl-alpha-D-glucosamine 1-phosphate + UTP + H(+) = UDP-N-acetyl-alpha-D-glucosamine + diphosphate [RHEA:13509]
  alpha-D-glucosamine 1-phosphate + acetyl-CoA = N-acetyl-alpha-D-glucosamine 1-phosphate + CoA + H(+) [RHEA:13725]
Member: UDP-3-O-(3-hydroxymyristoyl)glucosamine N-acyltransferase (EC 2.3.1.191). Genes: lpxD (MBELCI_1034, U2Z1N2)
  a UDP-3-O-[(3R)-3-hydroxyacyl]-alpha-D-glucosamine + a (3R)-hydroxyacyl-[ACP] = a UDP-2-N,3-O-bis[(3R)-3-hydroxyacyl]-alpha-D-glucosamine + holo-[ACP] + H(+) [RHEA:53836]
